Cell cycle organisation > cytokinesis > endoplasmic reticulum (ER) reorganisation > ER body formation factor (NAIP)
Zostera marina, MapMan bin assignment (PLAZA 5.0)

Identifier: 13.4.5.4
Parent bin: Cell cycle organisation > cytokinesis > endoplasmic reticulum (ER) reorganisation

Genes assigned to this bin (3):
- Zosma03g20270
- Zosma06g21040
- Zosma05g19780
